Organism: Oryza brachyantha
Source: MapMan bin assignment (PLAZA 5.0)

Genes assigned to this bin (2):
- LOC102710926 (notchless protein homolog)
- LOC102707998 (notchless protein homolog)

MapMan bin: Protein biosynthesis > ribosome biogenesis > large ribosomal subunit (LSU) > LSU processome > pre-60S ribosomal subunit nuclear assembly > assembly factor (NLE)
Identifier: 17.1.2.2.1.12
Parent bin: Protein biosynthesis > ribosome biogenesis > large ribosomal subunit (LSU) > LSU processome > pre-60S ribosomal subunit nuclear assembly
